A KEGG organism pathway
Organism: Prevotella histicola (Prokaryotes > Bacteria > Bacteroidota > Prevotella)
Projected from a reference pathway through KEGG orthologs, so not all of it need apply to this organism.
Only part of this genome's gene assignments is listed here.

## Genes
J5A62_05600: exo-alpha-sialidase [K01186; EC 3.2.1.18]
J5A62_08160: beta-N-acetylglucosaminidase domain-containing protein [K01197; EC 3.2.1.35]
J5A62_01550: alpha-L-fucosidase [K01206; EC 3.2.1.51]
J5A62_05575: alpha-L-fucosidase [K01206; EC 3.2.1.51]
J5A62_11185: alpha-L-fucosidase [K01206; EC 3.2.1.51]
J5A62_05595: beta-N-acetylhexosaminidase [K12373; EC 3.2.1.52]
J5A62_05795: family 20 glycosylhydrolase [K12373; EC 3.2.1.52]

This pathway is Lysosome - Prevotella histicola.
KEGG pathway phis04142
Class: Cellular Processes > Transport and catabolism
